Organism: Lachnoclostridium phytofermentans ISDg, genome GCF_000018685.1 (Clostridia); 10 of 12 orthologous groups of one pathway present.

- MetL1, Aspartate kinase (COG0527; EC 2.7.2.4): CPHY_RS12155 (WP_041703618.1, 439 aa), CPHY_RS18675 (WP_012201597.1, 404 aa)
  L-aspartate + ATP = 4-phospho-L-aspartate + ADP
- Asd, Aspartate-semialdehyde dehydrogenase (COG0136; EC 1.2.1.11): CPHY_RS02365 (WP_012198456.1, 362 aa)
  L-aspartate 4-semialdehyde + phosphate + NADP(+) = 4-phospho-L-aspartate + NADPH + H(+)
- DapA, 4-hydroxy-tetrahydrodipicolinate synthase (COG0329; EC 4.3.3.7): CPHY_RS02190 (WP_012198421.1, 350 aa), CPHY_RS18065 (WP_012201481.1, 294 aa)
  L-aspartate 4-semialdehyde + pyruvate = (2S,4S)-4-hydroxy-2,3,4,5-tetrahydrodipicolinate + H2O + H(+)
- DapB, 4-hydroxy-tetrahydrodipicolinate reductase (COG0289; EC 1.17.1.8): CPHY_RS18060 (WP_012201480.1, 251 aa)
  (1) (S)-2,3,4,5-tetrahydrodipicolinate + NAD(+) + H2O = (2S,4S)-4-hydroxy-2,3,4,5-tetrahydrodipicolinate + NADH + H(+). (2) (S)-2,3,4,5-tetrahydrodipicolinate + NADP(+) + H2O = (2S,4S)-4-hydroxy-2,3,4,5-tetrahydrodipicolinate + NADPH + H(+)
- AbgB, N-acetyldiaminopimelate deacetylase (COG1473; EC 3.5.1.47): CPHY_RS02185 (WP_012198420.1, 439 aa)
  N-acetyl-(2S,6S)-2,6-diaminopimelate + H2O = (2S,6S)-2,6-diaminopimelate + acetate
- DapF, Diaminopimelate epimerase (COG0253; EC 5.1.1.7): CPHY_RS03400 (WP_041703901.1, 277 aa), CPHY_RS12080 (WP_012200352.1, 282 aa)
  (2S,6S)-2,6-diaminopimelate = meso-2,6-diaminopimelate
- LysA, Diaminopimelate decarboxylase (COG0019; EC 4.1.1.20): CPHY_RS01620 (WP_012198332.1, 419 aa), CPHY_RS15820 (WP_012201059.1, 379 aa)
  meso-2,6-diaminopimelate + H(+) = L-lysine + CO2
- ARO8, 2-aminoadipate aminotransferase (COG1167; EC 2.6.1.39): CPHY_RS05240 (WP_012199015.1, 473 aa), CPHY_RS05745 (WP_012199112.1, 427 aa), CPHY_RS06800 (WP_012199329.1, 480 aa), CPHY_RS07545 (WP_012199474.1, 449 aa), CPHY_RS11520 (WP_012200247.1, 440 aa), CPHY_RS14285 (WP_012200780.1, 463 aa)
  L-2-aminoadipate + 2-oxoglutarate = 2-oxoadipate + L-glutamate
- LysX, LysW-2-aminoadipate ligase (COG0189; EC 6.3.2.43): CPHY_RS14200 (WP_012200764.1, 287 aa), CPHY_RS14205 (WP_012200765.1, 299 aa)
  [amino-group carrier protein]-C-terminal-L-glutamate + L-2-aminoadipate + ATP = [amino-group carrier protein]-C-terminal-N-(1,4-dicarboxybutan-1-yl)-L-glutamine + ADP + phosphate + H(+)
- Saccharopine reductase, EC 1.5.1.10 (COG1748): CPHY_RS15825 (WP_012201060.1, 399 aa)
Not found in this genome: DapD (COG2171), Lys2b (COG3320)

Pathway or system: Lysine biosynthesis.
